Organism: Probosciger aterrimus. Proteins placed by automatic annotation (unreviewed entries).

Sub-pathway: N-formimidoyl-L-glutamate from L-histidine
Step 1 of 3: histidine ammonia-lyase (EC 4.3.1.3). Genes: Hal (PROATE_R03283, A0A7K5F6B4)
  L-histidine = trans-urocanate + NH4(+) [RHEA:21232]
Step 3 of 3: imidazolonepropionase (EC 3.5.2.7). Genes: Amdhd1 (PROATE_R12733, A0A7K5F6A0)
  4-imidazolone-5-propanoate + H2O = N-formimidoyl-L-glutamate [RHEA:23660]

Not placed at a step:
Other members. Genes: Ftcd (PROATE_R03414, A0A7K5F4W0)

Pathway: L-histidine degradation into L-glutamate (amino-acid degradation) in Probosciger aterrimus.
